Organism: Gluconacetobacter tumulisoli. Proteins placed by automatic annotation (unreviewed entries).

Member: 6-carboxytetrahydropterin synthase (EC 4.1.2.50). Genes: HLH28_15690 (A0A7W4K9U0)
  7,8-dihydroneopterin 3'-triphosphate + H2O = 6-carboxy-5,6,7,8-tetrahydropterin + triphosphate + acetaldehyde + 2 H(+) [RHEA:27966]
Member: 7-carboxy-7-deazaguanine synthase (EC 4.3.99.3). Genes: queE (HLH28_15680, A0A7W4K9T1)
  6-carboxy-5,6,7,8-tetrahydropterin + H(+) = 7-carboxy-7-carbaguanine + NH4(+) [RHEA:27974]
Member: 7-cyano-7-deazaguanine synthase (EC 6.3.4.20). Genes: queC (HLH28_15685, A0A7W4K9V6)
  7-carboxy-7-carbaguanine + NH4(+) + 2 ATP = 7-cyano-7-carbaguanine + 2 AMP + 2 diphosphate + 2 H(+) [RHEA:27982]

Pathway: 7-cyano-7-deazaguanine biosynthesis (purine metabolism) in Gluconacetobacter tumulisoli.
